Organism: Sphingobacterium wenxiniae. Proteins placed by automatic annotation (unreviewed entries).

Sub-pathway: L-threonine from L-aspartate
Step 1 of 5: aspartate kinase (EC 2.7.2.4). Genes: SAMN05660206_102248 (A0A1I6QBF2), SAMN05660206_102456 (A0A1I6QPJ0)
  L-aspartate + ATP = 4-phospho-L-aspartate + ADP [RHEA:23776]
Step 1 of 5: aspartate kinase (EC 2.7.2.4); homoserine dehydrogenase (EC 1.1.1.3). Genes: SAMN05660206_10683 (A0A1I6TE16)
  L-aspartate + ATP = 4-phospho-L-aspartate + ADP [RHEA:23776]
  L-homoserine + NAD(+) = L-aspartate 4-semialdehyde + NADH + H(+) [RHEA:15757]
  L-homoserine + NADP(+) = L-aspartate 4-semialdehyde + NADPH + H(+) [RHEA:15761]
Step 2 of 5: aspartate-semialdehyde dehydrogenase (EC 1.2.1.11). Genes: asd (SAMN05660206_10461, A0A1I6S116)
  L-aspartate 4-semialdehyde + phosphate + NADP(+) = 4-phospho-L-aspartate + NADPH + H(+) [RHEA:24284]
Step 3 of 5: homoserine dehydrogenase (EC 1.1.1.3). Genes: SAMN05660206_101357 (A0A1I6PA21)
  L-homoserine + NADP(+) = L-aspartate 4-semialdehyde + NADPH + H(+) [RHEA:15761]
Step 4 of 5: homoserine kinase (EC 2.7.1.39). Genes: thrB (SAMN05660206_10684, A0A1I6TDQ5)
  L-homoserine + ATP = O-phospho-L-homoserine + ADP + H(+) [RHEA:13985]

Pathway: L-threonine biosynthesis (amino-acid biosynthesis) in Sphingobacterium wenxiniae.
